# Protein biosynthesis > mRNA quality control > Exon Junction complex (EJC) > core components

Organism: Chenopodium quinoa
Source: MapMan bin assignment (PLAZA 5.0)

Protein biosynthesis > mRNA quality control > Exon Junction complex (EJC) > core components > helicase component eIF4A3 (1):
LOC110716748

Protein biosynthesis > mRNA quality control > Exon Junction complex (EJC) > core components > component Magoh (2):
AUR62039531 LOC110694409

Protein biosynthesis > mRNA quality control > Exon Junction complex (EJC) > core components > component Y14 (2):
AUR62000152 AUR62039863

Protein biosynthesis > mRNA quality control > Exon Junction complex (EJC) > core components > component CASC3 (2):
- LOC110698745 (protein MLN51 homolog)
- LOC110703329 (protein MLN51 homolog)

Identifier: 17.3.1.1
Parent bin: Protein biosynthesis > mRNA quality control > Exon Junction complex (EJC)
Child terms with annotated genes: Protein biosynthesis > mRNA quality control > Exon Junction complex (EJC) > core components > helicase component eIF4A3 (1); Protein biosynthesis > mRNA quality control > Exon Junction complex (EJC) > core components > component Magoh (2); Protein biosynthesis > mRNA quality control > Exon Junction complex (EJC) > core components > component Y14 (2); Protein biosynthesis > mRNA quality control > Exon Junction complex (EJC) > core components > component CASC3 (2)
